Organism: Mus musculus (translated from human by orthology)
Evidence: text mining, prediction, high-throughput screens or automatic expansion of pathway diagrams; not curated as such by hand

Text-mined or predicted regulation:
Ar (Androgen receptor) regulates transcription of [this gene product] [HTRIdb, PAZAR, DoRothEA confidence D; PMID 20610535]
Transcription factors without a cited paper, each regulates transcription of [this gene product]: Ahr, Arnt, Atf2, Bach2, Batf, Bcl11a, Bcl6, Bhlhe22, Bhlhe40, Cdx2, Crem, Ebf1, Etv6, Fli1, Fosl2, Foxm1, Gata6, Hif1a, Hoxa9, Irf4, Junb, Lyl1, Mef2c, Meis1, Myb, Myc, Nanog, Nfe2, Nme2, Nr4a1, Pax5, Pgr, Rbpj, Runx2, Runx3, Spib, Stat5a, Stat5b, Tbx21, Tcf12, Tcf3, Tcf4, Terf1, Terf2, Tp73, Znf207, Znf750 [ReMap, DoRothEA confidence D]; Cebpa, Ets1, Fos, Foxa1, Gata2, Hnf4a, Prdm14, Sox2, Tal1, Tp53, Vdr [PAZAR, DoRothEA confidence D]; Ctcf, Esr1, Gata3, Mitf, Runx1, Spi1, Stat1, Tfap2c [PAZAR, ReMap, DoRothEA confidence B]; Egr1 [JASPAR, PAZAR, DoRothEA confidence C]; Esrra [HOCOMOCO, JASPAR, ReMap, DoRothEA confidence C]; Foxo1, Mef2a, Nfic [ARACNe-GTEx, ReMap, DoRothEA confidence C]

Target: Xylt1
Identifier: F8VPK6